Pectin degradation in Sphingopyxis panaciterrulae

Class: Glycan metabolism. Proteins placed by automatic annotation (unreviewed entries).

Sub-pathway: 2-dehydro-3-deoxy-D-gluconate from pectin
Step 4 of 5: 5-dehydro-4-deoxy-D-glucuronate isomerase (EC 5.3.1.17). Genes: kduI (FHR21_003449, A0A7W9ERT2)
  5-dehydro-4-deoxy-D-glucuronate = 3-deoxy-D-glycero-2,5-hexodiulosonate [RHEA:23896]
